Organism: Thermochaetoides thermophila DSM 1495. Proteins placed by automatic annotation (unreviewed entries).

Sub-pathway: D-glucuronate from myo-inositol
Step 1 of 1: inositol oxygenase (EC 1.13.99.1). Genes: CTHT_0050540 (G0SD25)
  myo-inositol + O2 = D-glucuronate + H2O + H(+) [RHEA:23696]

Pathway: myo-inositol degradation into D-glucuronate (polyol metabolism) in Thermochaetoides thermophila DSM 1495.
